# Selenocompound metabolism - Streptantibioticus cattleyicolor NRRL 8057 = DSM 46488
KEGG pathway scy00450
Organism: Streptantibioticus cattleyicolor NRRL 8057 = DSM 46488 (Prokaryotes > Bacteria > Actinomycetota > Streptantibioticus)
Genes are placed on KEGG's reference pathway by orthology. The organism may not use every step.
Class: Metabolism > Metabolism of other amino acids

Reactions:
L-Selenocysteine => L-Alanine + Hydrogen selenide. L-Selenocysteine + Reduced acceptor <=> Hydrogen selenide + L-Alanine + Acceptor (R03599, EC 4.4.1.16). Catalysed by cysteine desulfurase / selenocysteine lyase: SCATT_10780.
Selenate => Adenylyl selenate. ATP + Selenate <=> Diphosphate + Adenylyl selenate (R04929, EC 2.7.7.4). Catalysed by sulfate adenylyltransferase subunit 1: SCATT_47190; sulfate adenylyltransferase subunit 2: SCATT_47200.
Se-Methyl-L-selenocysteine => Methaneselenol. Se-Methyl-L-selenocysteine + H2O <=> Pyruvate + Ammonia + Methaneselenol (R09366, EC 4.4.1.1). Catalysed by cystathionine gamma-lyase: SCATT_31680.
L-Selenocysteine => L-Selenocystathionine. O-Phosphorylhomoserine + L-Selenocysteine <=> L-Selenocystathionine + Orthophosphate (R04944, EC 2.5.1.48). Catalysed by cystathionine gamma-synthase: SCATT_38260.
Selenohomocysteine => L-Selenomethionine. Selenohomocysteine + 5-Methyltetrahydropteroyltri-L-glutamate <=> L-Selenomethionine + Tetrahydropteroyltri-L-glutamate (R09365, EC 2.1.1.13). Catalysed by 5-methyltetrahydrofolate--homocysteine methyltransferase: SCATT_51480.
L-Selenomethionine => Methaneselenol. L-Selenomethionine + H2O <=> Methaneselenol + Ammonia + 2-Oxobutanoate (R04770, EC 4.4.1.1, 4.4.1.11). Catalysed by cystathionine gamma-lyase: SCATT_31680; methionine-gamma-lyase: SCATT_08140.
L-Selenomethionine => Selenomethionyl-tRNA(Met). ATP + L-Selenomethionine + tRNA(Met) <=> AMP + Diphosphate + Selenomethionyl-tRNA(Met) (R04773, EC 6.1.1.10). Catalysed by methionyl-tRNA synthetase: SCATT_30140.
L-Selenocysteine => L-Selenocystathionine. O-Succinyl-L-homoserine + L-Selenocysteine <=> L-Selenocystathionine + Succinate (R04946, EC 2.5.1.48). Catalysed by cystathionine gamma-synthase: SCATT_38260.
Selenite => Hydrogen selenide. Hydrogen selenide + 3 NADP+ + 3 H2O <=> Selenite + 3 NADPH + 5 H+ (R03596, EC 1.8.1.9). Catalysed by thioredoxin reductase (NADPH): SCATT_28310, SCATT_31230.
Methylselenic acid => Methaneselenol. 2 NADPH + 2 H+ + Methylselenic acid <=> 2 NADP+ + 2 H2O + Methaneselenol (R09372, EC 1.8.1.9). Catalysed by thioredoxin reductase (NADPH): SCATT_28310, SCATT_31230.

Compounds on the reference map, across all species:
Protein; L-Alanine; Hydrogen selenide; Dimethyl selenide; Selenophosphoric acid; L-Selenomethionine; Selenomethionyl-tRNA(Met); Selenite; Adenylyl selenate; L-Selenocysteine; Se-Methyl-L-selenocysteine; Se-Methylselenomethionine; gamma-Glutamyl-Se-methylselenocysteine; Selenate; Selenohomocysteine; L-Selenocystathionine; Methaneselenol; L-Seryl-tRNA(Sec); L-Selenocysteinyl-tRNA(Sec); O-Phosphoseryl-tRNA(Sec); Selenodiglutathione; Glutathioselenol; Trimethylselenonium; 1-Methylseleno-N-acetyl-D-galactosamine; Methylselenic acid; Methylselenopyruvate; Methylselenocysteine Se-oxide
